Regulon: Gorai.007G200600 targets (part 2 of 2)
Species: Gossypium raimondii
Database: PlantRegMap
Method: promoter scan with the factor's binding motif, no further support

Genes with the motif in their promoter, continued:
Gorai.010G137900, Gorai.013G023300, Gorai.004G032400, Gorai.007G149700, Gorai.008G032900, Gorai.003G182600, Gorai.010G072900, Gorai.005G077800, Gorai.004G160600, Gorai.004G079200, Gorai.012G080900, Gorai.011G223700, Gorai.005G243000, Gorai.009G307300, Gorai.003G065000, Gorai.013G250500, Gorai.004G006700, Gorai.012G001000, Gorai.005G151200, Gorai.007G140000, Gorai.011G141700, Gorai.009G295900, Gorai.007G314800, Gorai.002G198900, Gorai.010G034700,
Gorai.013G260900, Gorai.002G119100, Gorai.008G231600, Gorai.009G006900, Gorai.007G173100, Gorai.001G052700, Gorai.002G166700, Gorai.004G262000, Gorai.013G133000, Gorai.008G216000, Gorai.010G167000, Gorai.001G095600, Gorai.003G030500, Gorai.005G159900, Gorai.006G181900, Gorai.008G155200, Gorai.006G157900, Gorai.N004100, Gorai.007G131000, Gorai.012G021700, Gorai.003G089000, Gorai.004G275500, Gorai.009G179500, Gorai.002G088300, Gorai.011G233800,
Gorai.011G269200, Gorai.004G049800, Gorai.008G105800, Gorai.013G205800, Gorai.013G071700, Gorai.001G053000, Gorai.007G158200, Gorai.006G149900, Gorai.001G010900, Gorai.005G082800, Gorai.010G050300, Gorai.003G038200, Gorai.011G126900, Gorai.013G099200, Gorai.009G358600, Gorai.001G136900, Gorai.007G069500, Gorai.003G162100, Gorai.008G134600, Gorai.008G133200, Gorai.013G123800, Gorai.013G142500, Gorai.009G144200, Gorai.004G084600, Gorai.008G088300,
Gorai.003G162400, Gorai.011G108300, Gorai.013G258700, Gorai.006G183300, Gorai.011G235700, Gorai.009G024300, Gorai.008G254600, Gorai.013G205300, Gorai.013G208900, Gorai.004G127800, Gorai.002G160700, Gorai.007G164700, Gorai.013G174900, Gorai.007G075200, Gorai.006G142500, Gorai.005G191700, Gorai.013G234200, Gorai.007G256800, Gorai.003G145100, Gorai.002G249100, Gorai.003G186600, Gorai.005G093700, Gorai.N001500, Gorai.006G253100, Gorai.002G129700,
Gorai.009G116600, Gorai.005G182600, Gorai.001G252100, Gorai.001G147400, Gorai.004G163100, Gorai.010G231900, Gorai.005G207500, Gorai.007G171300, Gorai.013G042300, Gorai.007G259700, Gorai.001G168900, Gorai.009G251500, Gorai.010G176200, Gorai.003G151100, Gorai.008G151100, Gorai.004G117000, Gorai.002G005000, Gorai.011G131800, Gorai.013G176500, Gorai.002G008300, Gorai.009G342300, Gorai.002G155100, Gorai.013G107600, Gorai.003G093100, Gorai.002G082500,
Gorai.009G125800, Gorai.001G082600, Gorai.002G156800, Gorai.010G100100, Gorai.007G109400, Gorai.003G062200, Gorai.010G035400, Gorai.005G262500, Gorai.007G021600, Gorai.009G033500, Gorai.001G179300, Gorai.010G203700, Gorai.013G054600, Gorai.006G156800, Gorai.005G101000, Gorai.006G017400, Gorai.006G080700, Gorai.007G372100, Gorai.010G130000, Gorai.009G251400, Gorai.013G049500, Gorai.010G203600, Gorai.011G081700, Gorai.008G067400, Gorai.008G233800,
Gorai.009G151000, Gorai.011G252100, Gorai.012G063600, Gorai.006G098200, Gorai.006G162700, Gorai.009G421400, Gorai.003G070100, Gorai.010G186300, Gorai.005G078500, Gorai.013G223800, Gorai.007G208800, Gorai.003G097600, Gorai.009G224400, Gorai.006G107300, Gorai.008G103200, Gorai.001G255300, Gorai.004G056900, Gorai.004G209200, Gorai.009G089900, Gorai.013G090100, Gorai.005G129500, Gorai.011G043200, Gorai.009G091200, Gorai.007G375800, Gorai.011G167500,
Gorai.011G089000, Gorai.004G133400, Gorai.006G184700, Gorai.001G111400, Gorai.007G364000, Gorai.004G114100, Gorai.007G341000, Gorai.007G026700, Gorai.009G390300, Gorai.005G230300, Gorai.012G015500, Gorai.001G198900, Gorai.004G114300, Gorai.007G359300, Gorai.003G091300, Gorai.002G085500, Gorai.010G070100, Gorai.007G342800, Gorai.010G061000, Gorai.004G020100, Gorai.009G405500, Gorai.013G113200, Gorai.002G175700, Gorai.006G201200, Gorai.011G009300,
Gorai.001G229800, Gorai.007G029600, Gorai.006G183600, Gorai.002G189900, Gorai.004G286700, Gorai.004G070800, Gorai.006G272700, Gorai.011G113800, Gorai.013G048700, Gorai.001G013000, Gorai.001G036300, Gorai.002G029900, Gorai.001G187000, Gorai.013G061600, Gorai.002G052400, Gorai.009G391600, Gorai.002G152400, Gorai.013G022700, Gorai.005G054000, Gorai.002G014700, Gorai.007G279300, Gorai.006G244800, Gorai.002G054300, Gorai.009G121500, Gorai.007G152600,
Gorai.006G265300, Gorai.010G175700, Gorai.011G228400, Gorai.011G029600, Gorai.006G242300, Gorai.004G107900, Gorai.007G258400, Gorai.007G105700, Gorai.013G263100, Gorai.001G045600, Gorai.002G030200, Gorai.004G121400, Gorai.012G097000, Gorai.008G151200, Gorai.003G008300, Gorai.004G003900, Gorai.005G253600, Gorai.004G020800, Gorai.007G337900, Gorai.006G031700, Gorai.006G255900, Gorai.003G007300, Gorai.012G053500, Gorai.003G004500, Gorai.010G133900,
Gorai.005G006300, Gorai.003G017800, Gorai.012G104900, Gorai.008G055000, Gorai.011G272300, Gorai.013G146100, Gorai.001G156200, Gorai.001G254300, Gorai.013G040500, Gorai.003G160600, Gorai.009G270300, Gorai.006G273500, Gorai.002G053400, Gorai.010G153700, Gorai.012G039000, Gorai.011G110000, Gorai.004G238100, Gorai.004G107600, Gorai.009G142500, Gorai.010G142300, Gorai.006G156200, Gorai.003G159300, Gorai.007G319400, Gorai.007G224800, Gorai.001G112600,
Gorai.010G182800, Gorai.011G046500, Gorai.010G144600, Gorai.010G077400, Gorai.006G130300, Gorai.005G038300, Gorai.008G050700, Gorai.002G202100, Gorai.013G034700, Gorai.013G226400, Gorai.007G002700, Gorai.004G253900, Gorai.001G222300, Gorai.001G267200, Gorai.005G234900, Gorai.009G026700, Gorai.013G234500, Gorai.012G009300, Gorai.008G031300, Gorai.009G242600, Gorai.007G038100, Gorai.006G188200, Gorai.011G091900, Gorai.002G153000, Gorai.004G202800,
Gorai.012G184200, Gorai.009G003400, Gorai.N021800, Gorai.009G053100, Gorai.007G097000, Gorai.004G210600, Gorai.013G132700, Gorai.008G268500, Gorai.012G066100, Gorai.003G021000, Gorai.013G073400, Gorai.011G194600, Gorai.001G221100, Gorai.008G037600, Gorai.011G162300, Gorai.005G217400, Gorai.010G229300, Gorai.006G046800, Gorai.008G177000, Gorai.006G260000, Gorai.009G273800, Gorai.006G049000, Gorai.007G063400, Gorai.007G203400, Gorai.004G271600,
Gorai.008G253200, Gorai.002G235100, Gorai.009G233400, Gorai.009G136000, Gorai.009G172600, Gorai.010G181700, Gorai.004G175600, Gorai.004G193300, Gorai.008G266000, Gorai.009G221400, Gorai.010G019100, Gorai.009G411300, Gorai.007G190200, Gorai.003G103100, Gorai.007G151000, Gorai.007G233400, Gorai.013G160100, Gorai.002G248300, Gorai.003G082300, Gorai.011G031900, Gorai.006G198500, Gorai.009G430700, Gorai.006G038900, Gorai.009G040300, Gorai.004G098000,
Gorai.004G040600, Gorai.002G135100, Gorai.011G001000, Gorai.007G204400, Gorai.010G247200, Gorai.007G055900, Gorai.013G266300, Gorai.006G000200, Gorai.013G255600, Gorai.003G014700, Gorai.003G128400, Gorai.007G225800, Gorai.001G260200, Gorai.009G204600, Gorai.013G206900, Gorai.005G200600, Gorai.002G119500, Gorai.012G113300, Gorai.008G154600, Gorai.001G145700, Gorai.008G216700, Gorai.009G388500, Gorai.013G080200, Gorai.008G222400, Gorai.005G109900,
Gorai.002G252200, Gorai.007G123500, Gorai.002G101100, Gorai.012G107500, Gorai.003G058400, Gorai.004G209300, Gorai.003G013500, Gorai.007G215500, Gorai.005G087200, Gorai.002G027000, Gorai.006G159700, Gorai.002G060000, Gorai.003G098300, Gorai.009G358400, Gorai.007G118200, Gorai.010G051600, Gorai.005G181700, Gorai.008G019300, Gorai.007G213500, Gorai.009G193300, Gorai.013G109400, Gorai.007G050800, Gorai.007G101700, Gorai.001G222000, Gorai.003G052500,
Gorai.005G033500, Gorai.012G125200, Gorai.003G018100, Gorai.008G141100, Gorai.009G186600, Gorai.008G258000, Gorai.013G084000, Gorai.004G153100, Gorai.013G134200, Gorai.006G103800, Gorai.003G096100, Gorai.008G195300, Gorai.007G336600, Gorai.001G093100, Gorai.001G275000, Gorai.001G098300, Gorai.013G036100, Gorai.003G028700, Gorai.001G206500, Gorai.009G293800, Gorai.006G207500, Gorai.004G078400, Gorai.004G132700, Gorai.008G254100, Gorai.005G227800,
Gorai.004G100900, Gorai.013G091200, Gorai.009G050600, Gorai.001G239600, Gorai.003G036000, Gorai.009G190800, Gorai.009G173700, Gorai.003G109200, Gorai.012G141800, Gorai.006G087500, Gorai.013G030600, Gorai.012G096600, Gorai.010G241000, Gorai.009G101000, Gorai.001G219800, Gorai.009G438000, Gorai.009G409200, Gorai.009G020400, Gorai.008G043000, Gorai.012G114300, Gorai.004G096800, Gorai.007G232900, Gorai.008G018200, Gorai.002G226700, Gorai.011G113200,
Gorai.013G033700, Gorai.002G047200, Gorai.006G008800, Gorai.009G043000, Gorai.002G073800, Gorai.009G207000, Gorai.006G237100, Gorai.007G116800, Gorai.005G178800, Gorai.006G273800, Gorai.001G011300, Gorai.008G228600, Gorai.012G077900, Gorai.004G060600, Gorai.009G223000, Gorai.005G087000, Gorai.011G031800, Gorai.011G279900, Gorai.002G137100, Gorai.011G212400, Gorai.013G056700, Gorai.005G101100, Gorai.011G133800, Gorai.012G187200, Gorai.002G183500,
Gorai.013G117100, Gorai.001G122200, Gorai.010G085300, Gorai.008G014100, Gorai.001G070700, Gorai.004G007100, Gorai.007G003500, Gorai.010G239300, Gorai.013G053200, Gorai.007G152500, Gorai.007G148500, Gorai.013G192100, Gorai.012G175300, Gorai.010G091100, Gorai.001G091100, Gorai.011G131600, Gorai.008G132000, Gorai.007G198900, Gorai.011G133500, Gorai.013G222700, Gorai.006G047900, Gorai.005G245600, Gorai.007G348300, Gorai.009G084600, Gorai.001G072200,
Gorai.009G392700, Gorai.011G270300, Gorai.003G037400, Gorai.013G071500, Gorai.005G220700, Gorai.002G011800, Gorai.005G206500, Gorai.006G148800, Gorai.007G007900, Gorai.009G098700, Gorai.009G063900, Gorai.007G311800, Gorai.013G215300, Gorai.009G197300, Gorai.006G066800, Gorai.009G162800, Gorai.011G012800, Gorai.002G105900, Gorai.008G086600, Gorai.001G243900, Gorai.004G004600, Gorai.011G077400, Gorai.006G157500, Gorai.011G241400, Gorai.013G083500,
Gorai.004G115300, Gorai.002G183700, Gorai.003G113300, Gorai.001G177700, Gorai.010G052100, Gorai.013G221200, Gorai.001G109300, Gorai.010G189500, Gorai.008G270500, Gorai.005G204700, Gorai.009G181100, Gorai.005G209100, Gorai.007G113000, Gorai.011G226100, Gorai.010G233500, Gorai.009G296100, Gorai.007G285800, Gorai.010G047300, Gorai.009G059000, Gorai.002G094300, Gorai.012G081800, Gorai.011G199600, Gorai.007G336800, Gorai.009G420700, Gorai.010G128100,
Gorai.010G236300, Gorai.006G210300, Gorai.004G265200, Gorai.002G168700, Gorai.007G263800, Gorai.002G216900, Gorai.006G201000, Gorai.012G149900, Gorai.011G062900, Gorai.006G171600, Gorai.008G100600, Gorai.005G044800, Gorai.007G016800, Gorai.001G103400, Gorai.001G180900, Gorai.004G239500, Gorai.008G167100, Gorai.004G180200, Gorai.002G239400, Gorai.011G196300, Gorai.007G293800, Gorai.007G334900, Gorai.001G130500, Gorai.007G122700, Gorai.010G171500,
Gorai.013G111100, Gorai.001G236600, Gorai.001G207100, Gorai.005G112400, Gorai.001G127100, Gorai.008G048100, Gorai.010G199100, Gorai.013G124000, Gorai.007G321900, Gorai.002G143500, Gorai.009G216000, Gorai.011G131300, Gorai.008G167400, Gorai.013G071300, Gorai.009G293700, Gorai.013G149200, Gorai.007G275800, Gorai.008G123100, Gorai.009G410700, Gorai.004G101000, Gorai.010G141400, Gorai.003G068000, Gorai.009G214300, Gorai.010G219000, Gorai.004G263800,
Gorai.013G013900, Gorai.010G253500, Gorai.012G151300, Gorai.009G201900, Gorai.008G263100, Gorai.003G033100, Gorai.013G143600, Gorai.001G003600, Gorai.006G085400, Gorai.010G201300, Gorai.012G147000, Gorai.003G015100, Gorai.008G010100, Gorai.009G413300, Gorai.011G137700, Gorai.008G046400, Gorai.002G203200, Gorai.011G050200, Gorai.009G037400, Gorai.001G121000, Gorai.003G124000, Gorai.009G034800, Gorai.008G252300, Gorai.006G072300, Gorai.009G211100,
Gorai.010G175800, Gorai.002G164000, Gorai.005G102400, Gorai.010G074600, Gorai.011G058700, Gorai.007G047300, Gorai.003G124300, Gorai.008G028300, Gorai.004G235500, Gorai.005G093100, Gorai.005G211200, Gorai.008G296300, Gorai.007G240600, Gorai.008G076000, Gorai.005G157200, Gorai.007G133500, Gorai.012G173100, Gorai.009G450900, Gorai.002G076600, Gorai.003G149100, Gorai.008G267600, Gorai.003G064400, Gorai.005G231300, Gorai.009G192700, Gorai.008G147900,
Gorai.004G186400, Gorai.013G155600, Gorai.002G015500, Gorai.011G195700, Gorai.012G031400, Gorai.007G240800, Gorai.013G261000, Gorai.005G130200, Gorai.010G210000, Gorai.008G074200, Gorai.007G359900, Gorai.012G057800, Gorai.013G151900, Gorai.010G087000, Gorai.013G043700, Gorai.012G055100, Gorai.006G163700, Gorai.008G123800, Gorai.010G194300, Gorai.011G194100, Gorai.011G109100, Gorai.005G139000, Gorai.008G162100, Gorai.013G225800, Gorai.002G004800,
Gorai.009G001500, Gorai.008G087200, Gorai.009G377600, Gorai.003G176600, Gorai.004G186200, Gorai.009G368600, Gorai.003G066400, Gorai.009G239700, Gorai.012G143900, Gorai.005G078400, Gorai.002G228100, Gorai.012G157300, Gorai.003G074600, Gorai.006G174700, Gorai.004G031000, Gorai.005G038200, Gorai.006G213100, Gorai.013G158700, Gorai.005G181100, Gorai.005G045100, Gorai.006G075500, Gorai.002G167700, Gorai.010G202400, Gorai.008G022500, Gorai.009G032200,
Gorai.013G264500, Gorai.008G053700, Gorai.002G106100, Gorai.009G338600, Gorai.004G218200, Gorai.005G258300, Gorai.003G103400, Gorai.006G220400, Gorai.011G126100, Gorai.006G031300, Gorai.007G286200, Gorai.006G012100, Gorai.010G094900, Gorai.007G283000, Gorai.011G113700, Gorai.008G000900, Gorai.009G160100, Gorai.011G140800, Gorai.001G069700, Gorai.007G326600, Gorai.009G021800, Gorai.001G244400, Gorai.010G123700, Gorai.013G248900, Gorai.013G223900,
Gorai.013G025700, Gorai.012G142900, Gorai.010G152100, Gorai.011G118900, Gorai.004G113100, Gorai.008G262200, Gorai.004G245000, Gorai.001G219900, Gorai.012G154300, Gorai.004G032600, Gorai.002G025500, Gorai.011G179000, Gorai.009G185200, Gorai.005G066600, Gorai.008G236800, Gorai.007G325300, Gorai.007G058800, Gorai.008G203100, Gorai.004G030300, Gorai.008G242700, Gorai.007G182200, Gorai.008G031000, Gorai.004G259100, Gorai.001G048500, Gorai.003G028500,
Gorai.001G249700, Gorai.013G037600, Gorai.001G156900, Gorai.004G025300, Gorai.005G169800, Gorai.007G353000, Gorai.005G040400, Gorai.013G029000, Gorai.003G081600, Gorai.013G038500, Gorai.010G116500, Gorai.002G163600, Gorai.002G198600, Gorai.009G297600, Gorai.006G261400, Gorai.004G147500, Gorai.008G106300, Gorai.009G201800, Gorai.005G169000, Gorai.006G234900, Gorai.003G117600, Gorai.001G141000, Gorai.005G117800, Gorai.009G337200, Gorai.007G255800,
Gorai.001G102000, Gorai.002G132500, Gorai.005G114600, Gorai.006G113700, Gorai.007G259200, Gorai.008G079700, Gorai.008G134300, Gorai.011G187200, Gorai.006G046100, Gorai.009G183600, Gorai.003G071800, Gorai.004G032700, Gorai.007G050600, Gorai.013G253600, Gorai.006G233600, Gorai.003G128100, Gorai.005G164300, Gorai.012G173700, Gorai.008G183700, Gorai.008G148300, Gorai.009G303400, Gorai.004G267100, Gorai.005G266400, Gorai.004G018000, Gorai.004G173900,
Gorai.010G014300, Gorai.012G083500, Gorai.N002200, Gorai.008G040800, Gorai.008G227100, Gorai.005G148100, Gorai.005G237500, Gorai.002G249800, Gorai.013G179600, Gorai.013G249200, Gorai.005G110100, Gorai.009G100700, Gorai.004G194500, Gorai.001G074900, Gorai.011G220400, Gorai.008G006100, Gorai.005G234200, Gorai.005G175900, Gorai.011G222700, Gorai.004G257200, Gorai.005G048800, Gorai.010G235000, Gorai.005G172100, Gorai.001G271600, Gorai.003G085200,
Gorai.006G015900, Gorai.005G107300, Gorai.007G150100, Gorai.008G211600, Gorai.009G123400, Gorai.009G122900, Gorai.006G243000, Gorai.001G213300, Gorai.007G043100, Gorai.010G130800, Gorai.005G212400, Gorai.007G309700, Gorai.008G105200, Gorai.007G086400, Gorai.009G175800, Gorai.005G198400, Gorai.012G003400, Gorai.012G071400, Gorai.005G046200, Gorai.001G071800, Gorai.009G455700, Gorai.011G172100, Gorai.008G259000, Gorai.010G063800, Gorai.011G147700,
Gorai.002G164100, Gorai.009G101700, Gorai.012G091500, Gorai.012G007800, Gorai.001G101100, Gorai.008G191100, Gorai.001G062000, Gorai.005G255600, Gorai.011G182100, Gorai.010G231200, Gorai.007G244500, Gorai.001G151000, Gorai.013G227700, Gorai.003G056800, Gorai.005G206600, Gorai.009G061600, Gorai.006G120500, Gorai.011G111800, Gorai.004G097200, Gorai.008G002300, Gorai.007G088200, Gorai.006G074200, Gorai.008G061800, Gorai.007G128100, Gorai.005G262000,
Gorai.002G248800, Gorai.013G160400, Gorai.008G137500, Gorai.002G023000, Gorai.009G386100, Gorai.009G282200, Gorai.008G136800, Gorai.011G189600, Gorai.008G112800, Gorai.012G064200, Gorai.010G076700, Gorai.006G094900, Gorai.008G103400, Gorai.012G039400, Gorai.N006500, Gorai.009G441000, Gorai.013G107700, Gorai.012G142800, Gorai.011G124500, Gorai.004G208800, Gorai.011G175700, Gorai.003G036200, Gorai.003G026200, Gorai.004G193700, Gorai.011G204600,
Gorai.001G242800, Gorai.007G265600, Gorai.001G015100, Gorai.013G238900, Gorai.004G030000, Gorai.009G204500, Gorai.010G204500, Gorai.013G160900, Gorai.005G163700, Gorai.010G029600, Gorai.004G285800, Gorai.004G285200, Gorai.007G100900, Gorai.011G095100, Gorai.002G157200, Gorai.004G097700, Gorai.003G054600, Gorai.008G197400, Gorai.009G275400, Gorai.009G451700, Gorai.002G142400, Gorai.009G341000, Gorai.013G127400, Gorai.003G149000, Gorai.004G059600,
Gorai.009G153000, Gorai.013G053500, Gorai.007G311500, Gorai.001G072700, Gorai.012G092600, Gorai.009G046800, Gorai.008G080600, Gorai.001G191200, Gorai.007G005900, Gorai.010G077600, Gorai.003G142700, Gorai.007G316500, Gorai.002G254800, Gorai.009G296300, Gorai.009G222200, Gorai.009G386800, Gorai.002G203400, Gorai.003G102300, Gorai.004G288000, Gorai.013G149500, Gorai.011G057500, Gorai.010G141300, Gorai.013G206800, Gorai.005G079200, Gorai.005G094600,
Gorai.009G183200, Gorai.011G226900, Gorai.012G057600, Gorai.005G130900, Gorai.011G049600, Gorai.013G242300, Gorai.006G209400, Gorai.008G003900, Gorai.013G005900, Gorai.006G101400, Gorai.001G198100, Gorai.011G059100, Gorai.009G092300, Gorai.009G144000, Gorai.007G108600, Gorai.010G095300, Gorai.009G017400, Gorai.011G159400, Gorai.012G061200, Gorai.006G037200, Gorai.009G027000, Gorai.004G008400, Gorai.009G009500, Gorai.002G125100, Gorai.008G190900,
Gorai.007G303000, Gorai.011G022800, Gorai.001G129700, Gorai.006G140600, Gorai.006G105800, Gorai.007G007100, Gorai.011G241900, Gorai.001G055700, Gorai.004G226200, Gorai.004G094900, Gorai.004G115800, Gorai.013G092000, Gorai.002G176100, Gorai.009G193000, Gorai.004G220200, Gorai.003G071500, Gorai.009G154400, Gorai.011G015900, Gorai.010G124500, Gorai.007G179700, Gorai.012G118700, Gorai.002G153700, Gorai.007G153900, Gorai.006G209900, Gorai.002G123500,
Gorai.007G198400, Gorai.012G135500, Gorai.009G422400, Gorai.005G159700, Gorai.001G147900, Gorai.002G118400, Gorai.012G082900, Gorai.005G211500, Gorai.011G008200, Gorai.011G127000, Gorai.006G155300, Gorai.002G024700, Gorai.007G135300, Gorai.006G055700, Gorai.008G162000, Gorai.005G178700, Gorai.008G178700, Gorai.002G254700, Gorai.006G039600, Gorai.001G068700, Gorai.005G246500, Gorai.008G275600, Gorai.009G231100, Gorai.011G037000, Gorai.005G237700,
Gorai.003G053200, Gorai.013G072200, Gorai.002G046000, Gorai.009G180300, Gorai.004G181500, Gorai.008G026800, Gorai.009G119900, Gorai.011G147600, Gorai.009G334100, Gorai.003G143200, Gorai.011G002700, Gorai.009G212200, Gorai.009G359700, Gorai.008G265000, Gorai.011G276300, Gorai.004G263200, Gorai.002G132400, Gorai.011G122400, Gorai.013G043300, Gorai.007G028800, Gorai.011G220700, Gorai.005G088800, Gorai.007G192000, Gorai.011G143200, Gorai.008G176300,
Gorai.010G240000, Gorai.013G264900, Gorai.005G175700, Gorai.007G247500, Gorai.010G214000, Gorai.004G286800, Gorai.002G214100, Gorai.011G049400, Gorai.003G019100, Gorai.009G031700, Gorai.004G018100, Gorai.009G155400, Gorai.006G119100, Gorai.013G097200, Gorai.010G020000, Gorai.008G241800, Gorai.012G052100, Gorai.013G125800, Gorai.008G009700, Gorai.007G010200, Gorai.009G272900, Gorai.004G233400, Gorai.008G084500, Gorai.003G086300, Gorai.011G153300
